# Cell division > plastid division > spatial regulation > assembly factor (ARC3)

Organism: Spirodela polyrhiza
Source: MapMan bin assignment (MapMan store resource 545)

Genes assigned to this bin (1):
- spipo16g0027100

Identifier: 13.5.2.4
Parent bin: Cell division > plastid division > spatial regulation
